AGORA2 Flavonifractor plautii ERR1022420: Histidine metabolism
Organism: Flavonifractor plautii ERR1022420
11 reactions and 22 genes.

1. ATP phosphoribosyltransferase, EC 2.4.2.17
   ATP + 5-Phospho-alpha-D-ribose 1-diphosphate → Diphosphate + 1-(5-Phosphoribosyl)-ATP  (cytosol)
   Genes: (ERR1022420.contigs.RAST.CDS.4086 or ERR1022420.contigs.RAST.CDS.7184) or (unknown gene and ERR1022420.contigs.RAST.CDS.4087)
   MetaNetX MNXR68424

2. phosphoribosyl-ATP pyrophosphatase, EC 3.6.1.31
   H2O + 1-(5-Phosphoribosyl)-ATP → H+ + Diphosphate + 1-(5-Phosphoribosyl)-AMP  (cytosol)
   Genes: (ERR1022420.contigs.RAST.CDS.7179 or ERR1022420.contigs.RAST.CDS.4079 or ERR1022420.contigs.RAST.CDS.4080 or ERR1022420.contigs.RAST.CDS.7178) and (ERR1022420.contigs.RAST.CDS.4080 or ERR1022420.contigs.RAST.CDS.7178 or ERR1022420.contigs.RAST.CDS.7179 or ERR1022420.contigs.RAST.CDS.4079)
   MetaNetX MNXR4426

3. phosphoribosyl-AMP cyclohydrolase, EC 3.5.4.19
   H2O + 1-(5-Phosphoribosyl)-AMP → 1-(5-Phosphoribosyl)-5-[(5-phosphoribosylamino)methylideneamino]imidazole-4-carboxamide  (cytosol)
   Genes: (ERR1022420.contigs.RAST.CDS.7179 or ERR1022420.contigs.RAST.CDS.4079 or ERR1022420.contigs.RAST.CDS.7178 or ERR1022420.contigs.RAST.CDS.4080) and (ERR1022420.contigs.RAST.CDS.7179 or ERR1022420.contigs.RAST.CDS.4079 or ERR1022420.contigs.RAST.CDS.4080 or ERR1022420.contigs.RAST.CDS.7178)
   MetaNetX MNXR4424

4. 1-(5-phosphoribosyl)-5-[(5-phosphoribosylamino)methylideneamino)imidazole-4-carboxamide isomerase, EC 5.3.1.16
   1-(5-Phosphoribosyl)-5-[(5-phosphoribosylamino)methylideneamino]imidazole-4-carboxamide ⇌ 5-[(5-phospho-1-deoxyribulos-1-ylamino)methylideneamino]-1-(5-phosphoribosyl)imidazole-4-carboxamide  (cytosol)
   Genes: ERR1022420.contigs.RAST.CDS.4082 or ERR1022420.contigs.RAST.CDS.7181
   MetaNetX MNXR4439

5. Imidazole-glycerol-3-phosphate synthase, EC 2.4.2.-
   L-glutamine + 5-[(5-phospho-1-deoxyribulos-1-ylamino)methylideneamino]-1-(5-phosphoribosyl)imidazole-4-carboxamide → 5-Amino-1-(5-Phospho-D-ribosyl)imidazole-4-carboxamide + D-erythro-1-(Imidazol-4-yl)glycerol 3-phosphate + L-glutamate + H+  (cytosol)
   Genes: (ERR1022420.contigs.RAST.CDS.7182 or ERR1022420.contigs.RAST.CDS.4083) and (ERR1022420.contigs.RAST.CDS.4081 or ERR1022420.contigs.RAST.CDS.7180)
   MetaNetX MNXR31741

6. imidazoleglycerol-phosphate dehydratase, EC 4.2.1.19
   D-erythro-1-(Imidazol-4-yl)glycerol 3-phosphate → H2O + 3-(Imidazol-4-yl)-2-oxopropyl phosphate  (cytosol)
   Genes: ERR1022420.contigs.RAST.CDS.7186 or ERR1022420.contigs.RAST.CDS.4084
   MetaNetX MNXR3090

7. Histidinol-phosphate aminotransferase (EC 2.6.1.9)
   2-Oxoglutarate + L-Histidinol phosphate ⇌ L-glutamate + 3-(Imidazol-4-yl)-2-oxopropyl phosphate  (cytosol)
   Genes: (ERR1022420.contigs.RAST.CDS.4108 or ERR1022420.contigs.RAST.CDS.7187) and unknown gene
   MetaNetX MNXR31722

8. histidinol-phosphatase, EC 3.1.3.15
   H2O + L-Histidinol phosphate → L-Histidinol + phosphate  (cytosol)
   Genes: ERR1022420.contigs.RAST.CDS.4702 or ERR1022420.contigs.RAST.CDS.6190
   MetaNetX MNXR2969

9. L-histidinol:NAD+ oxidoreductase
   L-Histidinol + NAD+ ⇌ H+ + L-Histidinal + NADH  (cytosol)
   Genes: ERR1022420.contigs.RAST.CDS.4085 or ERR1022420.contigs.RAST.CDS.7183
   MetaNetX MNXR58251

10. L-histidinal:NAD+ oxidoreductase
   H2O + L-Histidinal + NAD+ → 2 H+ + L-histidine + NADH  (cytosol)
   Genes: ERR1022420.contigs.RAST.CDS.7183 or ERR1022420.contigs.RAST.CDS.4085
   MetaNetX MNXR59227

11. Imidazole Acetaldeyde Dehydrogenase, EC 1.2.1.3
   H2O + imidazole-4-acetaldehyde + NAD+ → 2 H+ + imidazol-4-ylacetate + NADH  (cytosol)
   Genes: ERR1022420.contigs.RAST.CDS.3612
   Rhea 31062; KEGG R04065; MetaNetX MNXR95745